Peptidoglycan biosynthesis in Lacipirellula limnantheis

Class: Cell wall biogenesis. Proteins placed by automatic annotation (unreviewed entries).

Member: UDP-N-acetylmuramate dehydrogenase (EC 1.3.1.98). Genes: murB (I41_20040, A0A517TWR4)
  UDP-N-acetyl-alpha-D-muramate + NADP(+) = UDP-N-acetyl-3-O-(1-carboxyvinyl)-alpha-D-glucosamine + NADPH + H(+) [RHEA:12248]
Member: undecaprenyldiphospho-muramoylpentapeptide beta-N-acetylglucosaminyltransferase (EC 2.4.1.227). Genes: murG (I41_19460, A0A517TWM1)
  di-trans,octa-cis-undecaprenyl diphospho-N-acetyl-alpha-D-muramoyl-L-alanyl-D-glutamyl-meso-2,6-diaminopimeloyl-D-alanyl-D-alanine + UDP-N-acetyl-alpha-D-glucosamine = di-trans,octa-cis-undecaprenyl diphospho-[N-acetyl-alpha-D-glucosaminyl-(1->4)]-N-acetyl-alpha-D-muramoyl-L-alanyl-D-glutamyl-meso-2,6-diaminopimeloyl-D-alanyl-D-alanine + UDP + H(+) [RHEA:31227]
